EMBL GEMs Desulfovibrio magneticus RS 1: Fructose and mannose metabolism
Organism: Desulfovibrio magneticus RS 1
3 reactions and 4 genes.
The model file names no subsystems; reactions are grouped by the subsystem or pathway that their identifiers have in BiGG, VMH, KEGG or MetaCyc, so a group may be only a fragment of its pathway.

reaction | equation | compartment | EC | gene rule | PMID
D Fructose 1 phosphate D glyceraldehyde 3 phosphate lyase | D-Fructose 1-phosphate ⇌ Dihydroxyacetone phosphate + D-Glyceraldehyde | cytosol | 4.1.2.13 | WP_012750109.1 | -
Mannose 1 phosphate guanylyltransferase | GTP + H+ + D-Mannose 1-phosphate → GDP-D-mannose + Diphosphate | cytosol | 2.7.7.13 | WP_012750636.1 or WP_015862658.1 | -
D sorbitol dehydrogenase  D fructose producing | NAD+ + D-Sorbitol → D-Fructose + H+ + NADH | cytosol | 1.1.1.15 | WP_015862853.1 | -